Organism: Desulfovibrio ferrophilus. Proteins placed by automatic annotation (unreviewed entries).

Sub-pathway: CDP-diacylglycerol from sn-glycerol 3-phosphate
Step 2 of 3: 1-acylglycerol-3-phosphate O-acyltransferase (EC 2.3.1.51). Genes: DFE_0084 (A0A2Z6AUB6)
  a 1-acyl-sn-glycero-3-phosphate + an acyl-CoA = a 1,2-diacyl-sn-glycero-3-phosphate + CoA [RHEA:19709]
Step 3 of 3: phosphatidate cytidylyltransferase (EC 2.7.7.41). Genes: DFE_1905 (A0A2Z6AZD2)
  a 1,2-diacyl-sn-glycero-3-phosphate + CTP + H(+) = a CDP-1,2-diacyl-sn-glycerol + diphosphate [RHEA:16229]

Pathway: CDP-diacylglycerol biosynthesis (phospholipid metabolism) in Desulfovibrio ferrophilus.
